# Brast08G155300 targets (part 1 of 2)

Organism: Brachypodium stacei
Source: PlantRegMap
Method: promoter scan with the factor's binding motif, no further support

Genes with the motif in their promoter (3715):
Brast07G191600, Brast07G008300, Brast04G317900, Brast09G133800, Brast02G383000, Brast06G201100, Brast04G168300, Brast02G188000, Brast03G028200, Brast03G049100, Brast03G149200, Brast03G108600, Brast02G244400, Brast09G090500, Brast08G242700, Brast10G091500, Brast04G207700, Brast07G200400, Brast04G228500, Brast10G002200, Brast07G132600, Brast08G228200, Brast03G103500, Brast03G299100, Brast02G374700,
Brast06G217600, Brast02G208100, Brast07G084000, Brast04G219200, Brast02G336400, Brast04G230600, Brast06G226400, Brast06G157000, Brast08G197700, Brast02G124300, Brast01G200300, Brast07G207500, Brast09G242500, Brast01G128100, Brast02G034200, Brast03G093900, Brast08G163100, Brast03G115800, Brast02G361300, Brast05G293900, Brast02G079900, Brast07G158400, Brast02G150400, Brast04G325000, Brast06G247800,
Brast05G247800, Brast02G386100, Brast06G112100, Brast05G111100, Brast04G076800, Brast06G131500, Brast04G134900, Brast06G116900, Brast03G068600, Brast06G188500, Brast10G172300, Brast03G040100, Brast01G092000, Brast05G290100, Brast01G363200, Brast06G037000, Brast03G165000, Brast01G130500, Brast05G143000, Brast01G137700, Brast01G366200, Brast04G298100, Brast02G181100, Brast03G020100, Brast10G064100,
Brast10G020700, Brast05G228600, Brast05G008400, Brast02G006700, Brast06G242700, Brast08G034500, Brast01G031800, Brast01G242300, Brast08G178100, Brast04G323600, Brast06G141000, Brast01G022900, Brast09G084900, Brast02G389600, Brast01G188100, Brast08G096000, Brast05G258000, Brast10G031900, Brast04G238900, Brast08G194500, Brast09G153700, Brast09G050400, Brast07G001200, Brast03G014200, Brast02G007200,
Brast05G103400, Brast03G299500, Brast03G106300, Brast05G015200, Brast02G382100, Brast02G008500, Brast06G005900, Brast06G045900, Brast07G148800, Brast05G189300, Brast05G092300, Brast08G155500, Brast06G011300, Brast04G342500, Brast05G073300, Brast09G004700, Brast04G328400, Brast08G054300, Brast07G053100, Brast03G174200, Brast07G069600, Brast03G158600, Brast07G208900, Brast07G244800, Brast09G021000,
Brast03G150900, Brast02G334600, Brast07G067500, Brast05G051500, Brast09G234400, Brast04G331000, Brast04G047800, Brast02G229700, Brast10G140800, Brast05G157600, Brast04G197300, Brast04G150100, Brast08G219700, Brast06G019400, Brast06G096600, Brast03G051300, Brast08G173600, Brast06G132900, Brast03G182800, Brast01G372200, Brast05G074900, Brast01G382000, Brast01G309000, Brast10G066200, Brast07G202400,
Brast01G256000, Brast01G360400, Brast03G126800, Brast03G248300, Brast06G050400, Brast01G224900, Brast04G245600, Brast09G122200, Brast02G372400, Brast06G207900, Brast05G191800, Brast03G309700, Brast02G371300, Brast05G290400, Brast09G173300, Brast06G067900, Brast09G132000, Brast05G236500, Brast09G068900, Brast04G104700, Brast04G129300, Brast06G008900, Brast06G146000, Brast01G360600, Brast06G204900,
Brast01G368200, Brast02G319800, Brast01G052400, Brast05G214800, Brast02G278000, Brast05G077300, Brast01G264700, Brast08G192700, Brast03G083900, Brast03G232400, Brast05G052800, Brast06G170700, Brast05G270500, Brast01G062300, Brast08G200600, Brast03G143500, Brast06G039300, Brast06G237100, Brast03G093200, Brast05G191200, Brast02G389800, Brast03G288600, Brast04G257500, Brast01G381800, Brast02G345100,
Brast10G027600, Brast02G136300, Brast06G164400, Brast07G049900, Brast10G075400, Brast02G175000, Brast05G179000, Brast10G114600, Brast06G138100, Brast08G173000, Brast05G192700, Brast01G159700, Brast02G062500, Brast09G018400, Brast03G084100, Brast05G294500, Brast05G121700, Brast03G144900, Brast10G035800, Brast09G021200, Brast10G086600, Brast08G226700, Brast07G165400, Brast09G190800, Brast09G037800,
Brast03G143300, Brast09G075700, Brast08G078900, Brast09G268000, Brast10G033500, Brast09G097400, Brast03G162100, Brast08G215700, Brast10G185000, Brast05G038000, Brast04G178600, Brast08G046500, Brast07G055500, Brast04G225100, Brast07G092100, Brast05G269400, Brast07G012900, Brast05G017200, Brast07G191300, Brast04G115200, Brast09G206500, Brast09G111100, Brast01G215600, Brast09G235800, Brast07G211400,
Brast10G086900, Brast08G016500, Brast04G217300, Brast03G274900, Brast05G017100, Brast05G003000, Brast06G054000, Brast01G156800, Brast08G074100, Brast04G019500, Brast10G024900, Brast09G011400, Brast06G197000, Brast06G234400, Brast07G200100, Brast07G124900, Brast04G204700, Brast08G182900, Brast08G061100, Brast10G073700, Brast04G239300, Brast02G312900, Brast03G237500, Brast04G283900, Brast09G013000,
Brast05G137000, Brast03G163200, Brast08G018600, Brast04G058500, Brast03G214500, Brast06G028900, Brast05G185700, Brast09G085400, Brast09G265100, Brast07G168800, Brast07G239200, Brast08G227800, Brast06G182100, Brast10G031500, Brast10G014400, Brast01G086000, Brast03G021200, Brast05G280300, Brast01G108400, Brast06G021100, Brast02G000400, Brast05G195900, Brast10G172900, Brast03G041200, Brast03G309300,
Brast04G117500, Brast05G167500, Brast04G305100, Brast02G055600, Brast03G277500, Brast07G056700, Brast07G105600, Brast03G292500, Brast03G135400, Brast01G008500, Brast06G208200, Brast02G278700, Brast08G045200, Brast06G233000, Brast08G085800, Brast05G243300, Brast05G021000, Brast08G013000, Brast06G031500, Brast04G191400, Brast03G270000, Brast02G197000, Brast09G117100, Brast03G305600, Brast04G006200,
Brast09G207400, Brast04G252900, Brast09G250200, Brast03G217500, Brast01G202400, Brast01G012100, Brast06G017200, Brast03G278100, Brast01G411200, Brast09G224900, Brast04G163600, Brast10G110800, Brast01G324300, Brast01G162800, Brast02G232200, Brast07G230800, Brast10G148300, Brast02G196200, Brast02G360800, Brast05G070400, Brast10G015800, Brast05G196700, Brast04G076300, Brast09G021600, Brast05G278600,
Brast04G238500, Brast02G322100, Brast02G000900, Brast07G065400, Brast06G026600, Brast06G044800, Brast01G143400, Brast08G002000, Brast05G058800, Brast04G063600, Brast01G172300, Brast03G142600, Brast06G188600, Brast03G293000, Brast01G330500, Brast05G196300, Brast08G049800, Brast05G260200, Brast08G135100, Brast06G214500, Brast07G119900, Brast09G225800, Brast09G182500, Brast05G007900, Brast09G263700,
Brast02G160400, Brast05G087600, Brast01G383900, Brast04G329600, Brast07G231200, Brast08G238700, Brast04G027000, Brast05G023300, Brast07G126000, Brast03G185200, Brast06G230900, Brast06G095400, Brast02G329100, Brast06G194800, Brast05G111500, Brast10G137800, Brast06G207000, Brast01G176400, Brast01G319900, Brast07G054900, Brast03G092300, Brast02G307900, Brast07G116100, Brast07G059600, Brast10G075300,
Brast09G030300, Brast05G066000, Brast01G322800, Brast04G288500, Brast09G099000, Brast10G077100, Brast09G077300, Brast05G215200, Brast04G312600, Brast08G073900, Brast02G005700, Brast01G384600, Brast05G068700, Brast02G327700, Brast01G136100, Brast04G221700, Brast09G258600, Brast04G105900, Brast02G327400, Brast05G022500, Brast09G171400, Brast05G143800, Brast01G404700, Brast10G131700, Brast10G183000,
Brast09G166200, Brast01G408000, Brast04G129100, Brast06G005700, Brast09G234600, Brast01G379600, Brast04G070800, Brast10G018300, Brast01G402300, Brast04G316800, Brast09G080500, Brast07G204700, Brast08G163800, Brast06G062200, Brast10G071800, Brast07G057500, Brast04G124400, Brast01G375900, Brast02G263600, Brast03G070800, Brast02G113700, Brast10G113100, Brast01G293200, Brast09G261800, Brast05G059900,
Brast03G261500, Brast04G293200, Brast01G082300, Brast06G039600, Brast03G173000, Brast09G267300, Brast02G394300, Brast03G012800, Brast06G218500, Brast01G028800, Brast07G004100, Brast05G207100, Brast05G294800, Brast06G215200, Brast08G192600, Brast01G164900, Brast09G049400, Brast05G067000, Brast01G071400, Brast03G231300, Brast05G031000, Brast04G190900, Brast06G239900, Brast07G176700, Brast06G063400,
Brast01G180400, Brast09G238100, Brast08G115100, Brast01G407400, Brast07G014100, Brast02G205300, Brast03G154100, Brast03G072300, Brast03G205900, Brast10G074300, Brast06G048600, Brast03G170400, Brast03G228500, Brast09G108000, Brast10G020600, Brast07G097600, Brast05G291800, Brast09G087900, Brast03G166200, Brast02G099800, Brast01G195700, Brast05G105200, Brast05G298300, Brast02G048800, Brast10G107300,
Brast03G115200, Brast02G327800, Brast03G111200, Brast01G311600, Brast08G192000, Brast03G287500, Brast03G079700, Brast08G226200, Brast07G195500, Brast01G074300, Brast02G050900, Brast02G044900, Brast08G143900, Brast03G273700, Brast03G297300, Brast01G071200, Brast02G227900, Brast08G059800, Brast01G353100, Brast07G167200, Brast07G036000, Brast03G187700, Brast07G021400, Brast04G070900, Brast09G230000,
Brast05G121000, Brast06G007300, Brast02G026600, Brast04G036300, Brast06G023400, Brast07G228700, Brast07G152100, Brast06G031000, Brast02G342500, Brast04G072700, Brast01G090800, Brast08G014900, Brast05G263500, Brast01G178000, Brast06G152900, Brast01G187100, Brast03G294200, Brast06G202000, Brast07G051300, Brast03G225400, Brast09G023200, Brast06G157400, Brast10G188500, Brast10G081300, Brast07G013800,
Brast09G021700, Brast08G243100, Brast01G085400, Brast03G103600, Brast02G156400, Brast02G383600, Brast06G135200, Brast02G299200, Brast01G241900, Brast03G150700, Brast05G089600, Brast08G082800, Brast08G181700, Brast05G159700, Brast08G175800, Brast10G135400, Brast02G361200, Brast08G236300, Brast04G248500, Brast05G038700, Brast05G294200, Brast07G068700, Brast06G187900, Brast08G202300, Brast05G192000,
Brast05G086600, Brast07G015100, Brast03G154900, Brast05G089100, Brast07G168500, Brast08G131900, Brast10G131200, Brast04G308900, Brast01G149100, Brast07G154700, Brast07G236400, Brast02G377600, Brast05G070100, Brast10G130800, Brast06G133400, Brast09G231900, Brast04G261000, Brast09G204400, Brast08G105600, Brast01G079000, Brast05G054200, Brast10G192300, Brast03G274200, Brast05G161000, Brast06G092000,
Brast03G112800, Brast07G196200, Brast05G281300, Brast07G038500, Brast10G143100, Brast06G045600, Brast09G144900, Brast08G199100, Brast08G057200, Brast09G105200, Brast10G003400, Brast07G047000, Brast01G116000, Brast10G060100, Brast01G163700, Brast05G062900, Brast03G102300, Brast05G294900, Brast09G209700, Brast05G285100, Brast08G108400, Brast07G166800, Brast05G221800, Brast05G302100, Brast03G190000,
Brast04G224700, Brast05G262100, Brast04G163800, Brast07G150600, Brast02G096200, Brast01G288600, Brast01G409500, Brast06G023600, Brast01G383600, Brast04G286600, Brast07G135000, Brast03G270700, Brast04G110800, BrastK001000, Brast01G359900, Brast02G390100, Brast06G096500, Brast04G118900, Brast06G004200, Brast06G109200, Brast03G159500, Brast10G010400, Brast02G191000, Brast04G296800, Brast09G041900,
Brast04G151500, Brast01G259500, Brast07G134600, Brast06G027200, Brast06G008300, Brast08G017500, Brast06G086800, Brast05G039500, Brast05G018500, Brast08G239000, Brast03G145800, Brast10G125700, Brast03G029000, Brast07G209200, Brast10G188600, Brast10G197700, Brast04G218900, Brast02G392400, Brast05G266000, Brast02G143400, Brast05G266200, Brast03G169800, Brast09G002600, Brast09G118100, Brast01G151400,
Brast04G246400, Brast07G152900, Brast03G219700, Brast08G004900, Brast10G022900, Brast03G011900, Brast10G124300, Brast02G050400, Brast04G182600, Brast08G010400, Brast10G008500, Brast10G109300, Brast08G165800, Brast09G264100, Brast10G196300, Brast03G271900, Brast09G270800, Brast01G365400, Brast07G055200, Brast04G342400, Brast08G203100, Brast05G087900, Brast05G026200, Brast01G010300, Brast01G058200,
Brast09G014500, Brast06G033500, Brast04G058100, Brast04G231200, Brast05G201600, Brast07G221500, Brast02G214700, Brast08G190900, Brast01G027900, Brast06G210800, Brast06G036300, Brast07G165800, Brast06G131400, Brast01G048500, Brast03G235400, Brast05G209400, Brast02G042200, Brast05G288300, Brast03G048100, Brast07G032600, Brast05G232900, Brast08G228400, Brast03G189600, Brast05G215300, Brast07G013400,
Brast06G126400, Brast02G192800, Brast02G269500, Brast10G017300, Brast03G300300, Brast08G037700, Brast08G069800, Brast06G223900, Brast06G195200, Brast01G295800, Brast07G053200, Brast02G265100, Brast03G168500, Brast09G127000, Brast09G247200, Brast06G214000, Brast01G369700, Brast07G062900, Brast07G000900, Brast10G044100, Brast03G221700, Brast04G233900, Brast07G105700, Brast04G336600, Brast10G078900,
Brast09G048100, Brast02G053900, Brast04G154600, Brast02G019200, Brast06G024200, Brast05G129100, Brast01G408600, Brast03G133000, Brast10G093800, Brast09G009400, Brast08G079500, Brast07G010400, Brast02G000100, Brast06G185500, Brast03G021000, Brast01G185300, Brast01G365300, Brast02G243800, Brast09G195700, Brast01G375700, Brast02G336800, Brast05G144400, Brast08G061600, Brast04G019700, Brast05G046900,
Brast01G072500, Brast02G262300, Brast01G035400, Brast10G028300, Brast08G010500, Brast01G408200, Brast09G263900, Brast07G102600, Brast03G128800, Brast04G323100, Brast07G220000, Brast02G384900, Brast02G176200, Brast10G001200, Brast03G179200, Brast06G002500, Brast10G097900, Brast03G004000, Brast08G236800, Brast09G065300, Brast04G189200, Brast06G232400, Brast02G242000, Brast04G340600, Brast01G330100,
Brast06G144700, Brast10G164900, Brast10G015100, Brast07G167400, Brast08G118100, Brast06G044900, Brast08G040100, Brast05G074100, Brast03G102100, Brast09G208800, Brast10G152200, Brast04G069600, Brast09G201400, Brast07G209300, Brast05G031100, Brast10G030900, Brast05G043600, Brast06G116800, Brast08G024800, Brast09G080200, Brast07G102400, Brast04G121300, Brast08G158100, Brast09G010300, Brast06G224400,
Brast02G222500, Brast06G147700, Brast01G307100, Brast01G239300, Brast08G020100, Brast03G059900, Brast02G053000, Brast01G227900, Brast02G125900, Brast05G063800, Brast02G354800, Brast07G166300, Brast04G204100, Brast05G166800, Brast02G265600, Brast06G172500, Brast06G246900, Brast10G031200, Brast02G127600, Brast01G351400, Brast04G152600, Brast10G131800, Brast09G134900, Brast05G288600, Brast07G029400,
Brast08G152800, Brast01G123200, Brast04G099100, Brast06G134200, Brast10G142700, Brast03G153900, Brast07G098400, Brast06G093500, Brast02G150100, Brast04G126900, Brast08G035900, Brast02G027900, Brast10G070600, Brast03G171800, Brast05G111400, Brast08G215900, Brast06G047800, Brast01G178400, Brast07G095500, Brast06G209600, Brast05G058500, Brast03G058600, Brast09G269400, Brast06G016900, Brast05G012500,
Brast05G112600, Brast10G017100, Brast06G098600, Brast06G190800, Brast03G285000, Brast01G237500, Brast10G084800, Brast10G012200, Brast06G117200, Brast01G054200, Brast09G119700, Brast05G068400, Brast06G070600, Brast06G225500, Brast04G219000, Brast10G127300, Brast02G033000, Brast07G162200, Brast01G098400, Brast05G071900, Brast09G216400, Brast03G115400, Brast08G066100, Brast01G409200, Brast06G196800,
Brast06G239400, Brast05G099000, Brast05G092500, Brast04G062400, Brast04G179500, Brast01G187300, Brast07G016100, Brast03G123800, Brast01G208500, Brast01G344800, Brast07G135200, Brast07G223400, Brast08G188200, Brast07G170500, Brast01G278100, Brast02G303900, Brast04G208000, Brast05G082200, Brast07G037000, Brast03G291200, Brast01G249600, Brast04G219800, Brast08G053100, Brast07G243100, Brast07G091900,
Brast08G184700, Brast02G121400, Brast07G037400, Brast08G214100, Brast05G233200, Brast08G163600, Brast04G291000, Brast03G020200, Brast01G234100, Brast05G000900, Brast08G188900, Brast07G175600, Brast06G003700, Brast10G098500, Brast04G233100, Brast03G131500, Brast08G110300, Brast03G046400, Brast04G311600, Brast02G224100, Brast06G053500, Brast01G380000, Brast02G365400, Brast09G271500, Brast03G060000,
Brast09G198600, Brast02G229900, Brast09G233100, Brast07G081200, Brast04G247300, Brast06G134800, Brast04G181100, Brast10G150000, Brast01G259600, Brast02G338200, Brast02G258100, Brast04G314800, Brast08G196500, Brast08G146900, Brast03G260400, Brast04G022900, Brast03G081900, Brast07G222900, Brast08G106600, Brast10G124200, Brast08G026300, Brast01G048600, Brast01G066100, Brast05G108200, Brast04G202400,
Brast05G066700, Brast01G027600, Brast04G301400, Brast06G043600, Brast10G171400, Brast06G143800, Brast10G068000, Brast06G185600, Brast10G001300, Brast02G346800, Brast02G308800, Brast06G030900, Brast02G327300, Brast01G301500, Brast02G363200, Brast02G319200, Brast05G010500, Brast05G045500, Brast10G155700, Brast08G057100, Brast04G294000, Brast07G036800, Brast06G145400, Brast01G108700, Brast06G052800,
Brast01G329700, Brast05G105800, Brast02G139100, Brast09G093000, Brast06G190400, Brast04G162900, Brast01G177200, Brast02G365900, Brast10G022500, Brast01G411600, Brast10G039800, Brast01G051100, Brast03G060400, Brast03G083700, Brast08G234400, Brast03G191100, Brast05G106700, Brast09G125500, Brast07G043500, Brast07G031100, Brast07G218900, Brast03G163800, Brast01G255600, Brast09G072500, Brast06G179700,
Brast09G125400, Brast10G111100, Brast01G399800, Brast07G126800, Brast08G065800, Brast08G084400, Brast08G242500, Brast05G148500, Brast04G137400, Brast03G256600, Brast07G167900, Brast10G003300, Brast02G312400, Brast06G005100, Brast08G150600, Brast09G205900, Brast02G028100, Brast03G024000, Brast07G093900, Brast03G223800, Brast03G000500, Brast01G078500, Brast04G174600, Brast01G323000, Brast09G270700,
Brast06G016000, Brast08G047200, Brast10G093100, Brast07G094200, Brast04G312200, Brast08G218500, Brast07G036900, Brast07G196900, Brast04G316600, Brast09G166900, Brast08G038000, Brast05G266500, Brast04G299200, Brast03G136100, Brast02G326400, Brast01G135400, Brast02G266400, Brast02G284100, Brast07G239300, Brast05G050800, Brast07G144200, Brast05G104600, Brast03G301300, Brast07G156600, Brast09G121800,
Brast06G173000, Brast03G150400, Brast03G207800, Brast03G160500, Brast09G088600, Brast01G377800, Brast03G232700, Brast06G182200, Brast01G409300, Brast01G238400, Brast05G116300, Brast01G101900, Brast01G023300, Brast09G024400, Brast09G264700, Brast09G161600, Brast01G129100, Brast05G201700, Brast02G357400, Brast05G290200, Brast03G166600, Brast02G172300, Brast08G250000, Brast02G286100, Brast03G222000,
Brast04G149000, Brast06G033600, Brast09G252800, Brast03G066300, Brast01G022700, Brast08G244700, Brast06G137700, Brast02G065600, Brast02G287100, Brast06G011800, Brast02G096500, Brast01G185800, Brast02G362500, Brast02G117700, Brast01G384100, Brast01G002200, Brast01G319000, Brast07G240200, Brast02G006900, Brast04G125100, Brast06G003000, Brast07G090200, Brast06G018400, Brast06G119900, Brast01G249700,
Brast04G086800, Brast07G222800, Brast09G193900, Brast02G073900, Brast01G057500, Brast02G217600, Brast07G011800, Brast09G170500, Brast06G242000, Brast04G001200, Brast09G192400, Brast04G167900, Brast08G151700, Brast10G147400, Brast10G047900, Brast07G244000, Brast06G160400, Brast05G186300, Brast08G162000, Brast10G187800, Brast06G241000, Brast02G389700, Brast09G246700, Brast04G168200, Brast01G364800,
Brast05G147200, Brast10G073600, Brast06G001200, Brast03G285400, Brast01G027700, Brast03G203300, Brast07G012000, Brast01G030100, Brast02G312000, Brast07G047800, Brast03G074300, Brast04G099200, Brast02G045100, Brast10G140000, Brast05G233600, Brast08G171900, Brast01G333500, Brast02G076100, Brast05G066900, Brast09G059000, Brast05G034400, Brast02G218800, Brast03G266200, Brast04G214600, Brast04G004500,
Brast07G153500, Brast08G201700, Brast09G264900, Brast06G198100, Brast05G022400, Brast05G074500, Brast03G156500, Brast01G250900, Brast06G010600, Brast07G001100, Brast04G003600, Brast05G054700, Brast10G192100, Brast10G123200, Brast04G337800, Brast05G136800, Brast09G004300, Brast10G132400, Brast10G018800, Brast05G286600, Brast06G162600, Brast10G083100, Brast10G036500, Brast01G414200, Brast09G248600,
Brast09G105600, Brast02G291100, Brast03G300700, Brast04G154700, Brast07G041400, Brast04G230900, Brast05G228400, Brast03G117500, Brast03G169400, Brast05G231200, Brast04G171400, Brast08G214000, Brast01G054700, Brast08G069200, Brast08G184900, Brast08G178900, Brast03G051900, Brast03G089300, Brast06G036800, Brast04G176100, Brast09G175300, Brast03G225100, Brast03G260300, Brast10G130700, Brast05G113300,
Brast10G182000, Brast02G186300, Brast07G228600, Brast10G069200, Brast01G045500, Brast03G236300, Brast05G286300, Brast02G368000, Brast05G232700, Brast01G041400, Brast03G169200, Brast07G118800, Brast07G092000, Brast02G102800, Brast08G238900, Brast04G238300, Brast06G110700, Brast07G016700, Brast07G021700, Brast04G215700, Brast04G320300, Brast09G096000, Brast03G192400, Brast03G197300, Brast07G172000,
Brast09G147000, Brast05G245600, Brast09G023100, Brast03G070200, Brast04G288400, Brast08G208500, Brast02G278400, Brast03G043000, Brast04G013700, Brast06G042700, Brast08G024900, Brast02G164200, Brast07G146800, Brast01G046100, Brast02G224500, Brast04G256700, Brast07G201400, Brast08G038500, Brast05G132500, Brast04G241800, Brast02G037200, Brast01G302800, Brast06G034500, Brast09G020400, Brast07G236500,
Brast02G149100, Brast04G010500, Brast01G090400, Brast03G199600, Brast07G149000, Brast04G230100, Brast07G234000, Brast06G182400, Brast08G161600, Brast07G048900, Brast10G180400, Brast02G354200, Brast05G235700, Brast04G119600, Brast01G283200, Brast02G203600, Brast02G065800, Brast02G369100, Brast04G280100, Brast06G119700, Brast05G234900, Brast02G210200, Brast01G134600, Brast10G099400, Brast08G067600,
Brast07G191200, Brast09G088100, Brast04G054400, Brast06G024100, Brast09G037300, Brast08G190200, Brast05G206200, Brast01G224600, Brast09G037400, Brast01G308800, Brast01G182800, Brast08G094500, Brast08G068200, Brast09G030200, Brast09G046500, Brast03G080200, Brast09G240700, Brast03G269800, Brast02G274100, Brast08G028000, Brast10G045600, Brast04G132700, Brast09G131700, Brast06G155100, Brast04G000500,
Brast07G002500, Brast07G093100, Brast07G141400, Brast07G040300, Brast06G027600, Brast09G173700, Brast09G149200, Brast09G200800, Brast08G004700, Brast04G149600, Brast07G121000, Brast09G086000, Brast08G206600, Brast02G025700, Brast01G014700, Brast06G191400, Brast01G295400, Brast01G077300, Brast07G058800, Brast03G019000, Brast10G011100, Brast08G212600, Brast09G026600, Brast10G047000, Brast05G121800,
Brast02G377300, Brast09G236800, Brast01G058000, Brast04G128000, Brast10G074000, Brast07G174900, Brast09G079300, Brast10G145400, Brast10G046200, Brast06G242100, Brast09G024500, Brast01G040100, Brast04G342700, Brast08G128800, Brast08G208300, Brast07G044600, Brast07G181300, Brast10G113600, Brast03G046500, Brast06G118200, Brast05G258200, Brast01G379500, Brast09G100500, Brast08G244900, Brast09G010500,
Brast06G212700, Brast02G228200, Brast02G013600, Brast01G358700, Brast05G176000, Brast03G101600, Brast05G246900, Brast01G333400, Brast04G268300, Brast05G261500, Brast05G153500, Brast10G073100, Brast02G375800, Brast02G262600, Brast08G234800, Brast03G227300, Brast04G268200, Brast08G244500, Brast08G006400, Brast06G146100, Brast07G226100, Brast02G148200, Brast09G218600, Brast03G254500, Brast04G014100,
Brast03G233500, Brast09G153800, Brast01G104200, Brast07G035200, Brast01G295000, Brast02G385300, Brast10G182900, Brast09G131000, Brast02G322000, Brast03G068900, Brast04G340400, Brast10G071400, Brast09G121700, Brast01G318300, Brast09G259100, Brast06G176200, Brast06G046100, Brast01G395900, Brast02G212800, Brast04G336400, Brast03G170200, Brast08G009800, Brast01G140900, Brast07G062100, Brast02G198400,
Brast08G061700, Brast05G020200, Brast10G017000, Brast06G021000, Brast10G156000, Brast02G092400, Brast10G002600, Brast08G077300, Brast10G176300, Brast09G025400, Brast09G055000, Brast03G023400, Brast08G044100, Brast06G003400, Brast08G036800, Brast08G151600, Brast10G118800, Brast09G031600, Brast09G044500, Brast09G165900, Brast03G054900, Brast02G239900, Brast02G151600, Brast01G296200, Brast07G120200,
Brast08G037600, Brast05G010400, Brast03G069700, Brast04G054700, Brast07G111800, Brast05G085400, Brast07G221900, Brast03G126900, Brast05G084100, Brast04G080200, Brast03G253600, Brast04G044900, Brast04G018500, Brast05G261200, Brast01G411500, Brast07G179000, Brast03G006700, Brast06G071300, Brast09G185900, Brast03G188100, Brast09G171600, Brast02G146000, Brast03G062500, Brast10G135200, Brast07G122400,
Brast08G121600, Brast09G010600, Brast03G095100, Brast06G216300, Brast04G141500, Brast01G406000, Brast07G033000, Brast09G127900, Brast01G071500, Brast09G203200, Brast03G275400, Brast01G237600, Brast05G231900, Brast05G285700, Brast07G003600, Brast10G122000, Brast02G168900, Brast04G319300, Brast01G054800, Brast06G237700, Brast04G131100, Brast01G209900, Brast03G307800, Brast02G192700, Brast01G260300,
Brast05G259400, Brast10G016600, Brast08G049400, Brast05G171000, Brast03G212700, Brast01G335500, Brast09G160900, Brast09G103400, Brast06G110300, Brast08G002900, Brast10G163900, Brast02G070800, Brast07G026600, Brast10G171300, Brast07G058600, Brast07G183000, Brast07G028200, Brast05G276800, Brast05G053700, Brast02G007000, Brast10G019100, Brast06G239700, Brast10G030700, Brast09G221400, Brast07G139300,
Brast10G074100, Brast01G306700, Brast05G142500, Brast04G139500, Brast07G162500, Brast08G055800, Brast04G066800, Brast08G108600, Brast01G049000, Brast07G074200, Brast08G031500, Brast02G135200, Brast07G008200, Brast06G130400, Brast09G004800, Brast04G218500, Brast09G138900, Brast03G264500, Brast07G245800, Brast01G362400, Brast08G002400, Brast09G060700, Brast08G184800, Brast05G262500, Brast08G004200,
Brast09G049100, Brast10G165600, Brast05G225500, Brast10G196900, Brast01G218400, Brast01G334700, Brast01G126600, Brast08G221100, Brast09G244300, Brast08G102000, Brast04G271100, Brast04G087200, Brast02G303800, Brast01G368600, Brast08G245000, Brast06G202700, Brast03G021900, Brast09G186000, Brast08G042100, Brast03G214400, Brast03G244700, Brast07G018000, Brast03G039900, Brast02G385700, Brast01G363500,
Brast05G164800, Brast05G298700, Brast04G200600, Brast02G253500, Brast05G006300, Brast02G042000, Brast07G074100, Brast09G087800, Brast01G366100, Brast10G194100, Brast03G268600, Brast10G068500, Brast02G090200, Brast01G199800, Brast09G191000, Brast04G056700, Brast05G155400, Brast07G005200, Brast04G191300, Brast02G206600, Brast06G104200, Brast03G278600, Brast03G109400, Brast04G090700, Brast07G040000,
Brast06G205300, Brast09G064100, Brast01G187800, Brast09G065600, Brast02G373000, Brast06G208300, Brast09G197000, Brast02G037700, Brast06G051300, Brast02G127400, Brast07G160300, Brast08G157800, Brast04G136900, Brast03G102400, Brast03G239700, Brast01G131400, Brast02G135100, Brast06G065200, Brast09G221700, Brast01G228200, Brast03G087100, Brast02G366500, Brast09G108200, Brast06G216100, Brast07G164000,
Brast04G144400, Brast10G195000, Brast10G038300, Brast02G352000, Brast02G127100, Brast10G063900, Brast04G129200, Brast03G083400, Brast10G122500, Brast02G271400, Brast08G239300, Brast01G035600, Brast10G124700, Brast07G238900, Brast07G206900, Brast09G119900, Brast03G236800, Brast08G141600, Brast08G062100, Brast01G357900, Brast07G206200, Brast03G161000, Brast07G041200, Brast06G238700, Brast01G410100,
Brast03G198800, Brast01G088300, Brast01G243200, Brast01G185600, Brast04G052000, Brast05G084500, Brast05G003500, Brast01G396500, Brast08G230500, Brast07G208700, Brast02G006200, Brast02G287200, Brast08G005400, Brast09G037100, Brast01G322500, Brast05G230600, Brast10G048700, Brast09G018900, Brast02G378400, Brast02G010300, Brast08G040300, Brast04G181900, Brast01G005600, Brast02G165300, Brast08G229200,
Brast03G312200, Brast04G297000, Brast10G022700, Brast02G247300, Brast10G026000, Brast04G067300, Brast07G037100, Brast04G285400, Brast09G062000, Brast03G162500, Brast08G024600, Brast06G063600, Brast03G097100, Brast02G240400, Brast06G084000, Brast05G036800, Brast06G080300, Brast02G075800, Brast10G033400, Brast02G205100, Brast05G136300, Brast02G200600, Brast08G161400, Brast09G167600, Brast08G018500,
Brast10G089700, Brast02G006300, Brast03G007800, Brast06G012100, Brast04G247700, Brast08G135200, Brast02G195600, Brast02G051900, Brast02G384500, Brast01G378900, Brast10G082900, Brast10G150200, Brast04G062200, Brast02G119300, Brast02G188800, Brast05G255400, Brast07G066400, Brast02G351800, Brast05G229500, Brast05G209800, Brast08G133300, Brast04G172700, Brast07G084900, Brast05G215600, Brast05G083000,
Brast03G077100, Brast02G083700, Brast04G209400, Brast08G007500, Brast09G061600, Brast02G317100, Brast06G028100, Brast08G105000, Brast02G241300, Brast02G214800, Brast03G151300, Brast03G047900, Brast01G100200, Brast05G206500, Brast09G051400, Brast04G098200, Brast07G091300, Brast09G090200, Brast01G305400, Brast02G039100, Brast02G325600, Brast03G067700, Brast02G281400, Brast02G282100, Brast02G363000,
Brast02G165000, Brast01G011600, Brast02G106200, Brast02G321200, Brast04G206300, Brast06G008700, Brast07G006000, Brast01G292000, Brast09G247300, Brast05G175000, Brast07G111000, Brast03G252400, Brast04G062700, Brast04G296300, Brast04G267800, Brast06G172400, Brast10G090600, Brast02G343100, Brast06G174300, Brast10G048600, Brast07G116300, Brast08G164400, Brast06G111500, Brast02G376600, Brast04G269000,
Brast01G304800, Brast04G169500, Brast03G222800, Brast05G251000, Brast02G156600, Brast09G244000, Brast07G065000, Brast09G264400, Brast07G066500, Brast06G016100, Brast02G085900, Brast01G161500, Brast03G009500, Brast07G046900, Brast03G006800, Brast01G309200, Brast02G191100, Brast10G139200, Brast02G239300, Brast03G096600, Brast05G138100, Brast02G370700, Brast08G036400, Brast01G082200, Brast02G090400,
Brast05G019800, Brast04G119700, Brast06G097300, Brast03G279500, Brast08G101900, Brast07G056100, Brast04G212500, Brast07G246200, Brast09G171700, Brast05G274000, Brast01G154600, Brast03G263900, Brast03G200900, Brast02G243300, Brast09G052200, Brast03G211400, Brast06G187100, Brast02G345400, Brast06G020900, Brast01G084400, Brast05G279200, Brast07G099000, Brast05G079300, Brast10G081200, Brast01G398300,
Brast09G206400, Brast08G211300, Brast02G389000, Brast09G201900, Brast07G087900, Brast02G078400, Brast03G149000, Brast06G047900, Brast05G237200, Brast02G111800, Brast07G179800, Brast01G375100, Brast08G079700, Brast08G235500, Brast07G122800, Brast09G060600, Brast04G171900, Brast01G079700, Brast05G077200, Brast09G226900, Brast08G034300, Brast05G189500, Brast02G137200, Brast10G097000, Brast01G014800,
Brast06G243300, Brast06G132300, Brast03G150600, Brast05G188300, Brast01G243900, Brast02G138000, Brast08G162200, Brast02G273600, Brast06G051900, Brast04G132300, Brast09G009500, Brast07G175700, Brast09G212800, Brast10G094100, Brast08G204000, Brast03G069500, Brast05G206600, Brast03G008600, Brast04G248000, Brast02G001900, Brast05G011800, Brast03G103400, Brast07G187400, Brast05G265400, Brast02G363600
